Tyrosine metabolism in Runella zeae DSM 19591
Subsystem of EMBL GEMs Runella zeae DSM 19591, a genome-scale metabolic model of Runella zeae DSM 19591. It holds 5 reactions and 4 genes.
The model file names no subsystems; reactions are grouped by the subsystem or pathway that their identifiers have in BiGG, VMH, KEGG or MetaCyc, so a group may be only a fragment of its pathway.

reaction | equation | compartment | EC | gene rule | PMID
4 Hydroxyphenylpyruvateoxygen oxidoreductase | 3-(4-Hydroxyphenyl)pyruvate + O2 => CO2 + Homogentisate | cytosol | 1.13.11.27 | WP_028668970.1 | -
Homogentisateoxygen 1 2 oxidoreductase  decyclizing | O2 + Homogentisate => H+ + 4 Maleylacetoacetate | cytosol | 1.13.11.5 | WP_028668377.1 | -
Maleylacetoacetate isomerase | 4 Maleylacetoacetate => 4 Fumarylacetoacetate | cytosol | 5.2.1.2 | - | -
Fumarylacetoacetase | H2O + 4 Fumarylacetoacetate => Acetoacetate + Fumarate + H+ | cytosol | 3.7.1.2 | WP_028668376.1 | -
2-hydroxyhepta-2,4-diene-1,7-dioate isomerase | 2-Hydroxyhepta-2-4-dienedioate <=> 2-Oxohept-3-ene-1,7-dioate | cytosol | - | WP_028665608.1 | -

Genes: WP_028668970.1, WP_028668376.1, WP_028668377.1, WP_028665608.1